One subsystem of EMBL GEMs Marinobacter nanhaiticus D15 8W, a genome-scale metabolic model of Marinobacter nanhaiticus D15 8W: 4 reactions and 4 genes.
The model file names no subsystems; reactions are grouped by the subsystem or pathway that their identifiers have in BiGG, VMH, KEGG or MetaCyc, so a group may be only a fragment of its pathway.

1. Nicotinate-mononucleotide adenylyltransferase, EC 6.3.5.1
   ATP + Deamino-NAD+ + L-Glutamine + H2O → AMP + L-Glutamate + H+ + NAD+ + Diphosphate  (cytosol)
   Genes: WP_004579249.1 or WP_004580882.1

2. Nicotinamide ribonucleotide phosphohydrolase, EC 3.1.3.5
   H2O + NMN → Phosphate + N Ribosylnicotinamide C11H15N2O5  (cytosol)
   Genes: WP_004579879.1 or WP_004582057.1

3. Nicotinate D-ribonucleotide synthase (ATP), EC 2.7.1.173
   ATP + Nicotinate D-ribonucleoside → ADP + H+ + Nicotinate D-ribonucleotide  (cytosol)
   Genes: WP_004579879.1 or WP_004582057.1

4. 5'-nucleotidase, EC 3.1.3.5
   H2O + Nicotinate D-ribonucleotide → Phosphate + Nicotinate D-ribonucleoside  (cytosol)

Subsystem: NAD Metabolism